Organism: Arabidopsis lyrata
Source: PlantRegMap
Method: promoter motif matches that lie in conserved elements or pass the FunTFBS conservation filter

Targets with a functional binding site (FunTFBS) (72):
314227, 316070, 316317, 317188, 318077, 320032, 321210, 326692, 330249, 339498, 344577, 346095, 347425, 349536, 349537, 354732, 470256, 472619, 473128, 476856, 477207, 477449, 477828, 477856, 478434,
480589, 480767, 481239, 481819, 482282, 484327, 484672, 484885, 485842, 486227, 486314, 486685, 487314, 489268, 490161, 491447, 491701, 492421, 493988, 494432, 496210, 496608, 890225, 897453, 902768,
907024, 908725, 910662, 910787, 915958, 918948, 918952, 921680, 921875, 922992, 933737, 934717, 934930, 937617, 938779, 940152, 940223, 941048, 941935, 945441, 945737, 952329

Targets with a motif in a conserved element (175):
313733 315955 319771 321151 322499 323231 323445 323917 325400 327396 327595 328652 329010 329070 329563 332471 332687 344930 345735 346169 347467 348240 352267 353047 358443
358961 470282 471812 472165 472211 472644 472987 473052 473144 473609 474180 475192 475340 475557 475609 476353 476537 476564 476615 476847 476940 477017 477046 477206 477320
477332 477520 477546 478259 478964 478998 479112 479532 479753 479942 480014 480667 480670 480768 480948 481192 481272 481690 481693 483291 483491 483854 484193 484289 484402
484639 484948 485583 485913 486026 486082 486507 486642 487008 487324 487877 488227 488633 488863 488996 489265 489351 489834 490316 490348 490649 490819 491325 491508 492509
492716 492772 492773 492876 493227 493556 493564 493877 494159 494417 494931 495371 496085 496856 497309 497327 888084 889972 890115 890208 890380 892043 896317 897454 899703
900975 901342 901965 904675 905975 907482 907863 914165 916522 919193 921440 921640 923732 925557 926124 926523 926743 927565 927573 929600 929751 929753 930044 931005 931988
931996 931998 933458 933499 934014 934108 934773 934869 935524 935749 937942 938640 939938 940090 940723 941859 943294 943509 944750 946947 947602 950749 950854 951478 951906

Regulon: 922132 targets
